MapMan bin: Solute transport > carrier-mediated transport > DMT superfamily > NST-TPT group > nucleotide sugar transporter (GONST1/2/3/4)
Species: Zea mays
Database: MapMan bin assignment (MapMan store resource 537)
Identifier: 24.2.1.1.4
Parent bin: Solute transport > carrier-mediated transport > DMT superfamily > NST-TPT group

Genes assigned to this bin (9):
LOC100191349 LOC100192932 LOC100273068 LOC100276202 LOC100278914 LOC100279720 LOC103634107 LOC109940308 Zm00001d009871
